Pathway: Cysteine and methionine metabolism - Roseomonas marmotae
KEGG pathway rmt00270
Organism: Roseomonas marmotae (Prokaryotes > Bacteria > Alphaproteobacteria > Roseomonas)
Projected from a reference pathway through KEGG orthologs, so not all of it need apply to this organism.
Only part of this genome's gene assignments is listed here.
Class: Metabolism > Amino acid metabolism

Cysteine biosynthesis, serine => cysteine (module M00021, complete in this genome)
Step 1: L-Serine <=> O-Acetyl-L-serine. L-Serine + Acetyl-CoA <=> O-Acetyl-L-serine + CoA (R00586, EC 2.3.1.30). Catalysed by serine O-acetyltransferase: cysE (IAI58_08450).
Step 2: O-Acetyl-L-serine + Hydrogen sulfide => L-Cysteine. O-Acetyl-L-serine + Hydrogen sulfide <=> L-Cysteine + Acetate (R00897, EC 2.5.1.47). Catalysed by cysteine synthase: IAI58_00865, cysK (IAI58_21930).

Methionine salvage pathway (module M00034, partly present)
Step 1: L-Methionine => S-Adenosyl-L-methionine. Orthophosphate + Diphosphate + S-Adenosyl-L-methionine <=> ATP + L-Methionine + H2O (R00177, EC 2.5.1.6). Catalysed by S-adenosylmethionine synthetase: IAI58_01435.
Step 2: S-Adenosyl-L-methionine => S-Adenosylmethioninamine. S-Adenosyl-L-methionine + H+ <=> S-Adenosylmethioninamine + CO2 (R00178, EC 4.1.1.50). Catalysed by S-adenosylmethionine decarboxylase: speD (IAI58_12760).
Step 3: S-Adenosylmethioninamine => 5'-Methylthioadenosine. S-Adenosylmethioninamine + Putrescine <=> 5'-Methylthioadenosine + Spermidine (R01920, EC 2.5.1.16). Catalysed by spermidine synthase: speE (IAI58_12755).
Step 4: 5'-Methylthioadenosine => 5-Methylthio-D-ribose. Reaction R01401.
Step 5: 5-Methylthio-D-ribose => S-Methyl-5-thio-D-ribose 1-phosphate. Reaction R04143.
Alternative to steps 4-5: 5'-Methylthioadenosine => S-Methyl-5-thio-D-ribose 1-phosphate. 5'-Methylthioadenosine + Orthophosphate <=> Adenine + S-Methyl-5-thio-D-ribose 1-phosphate (R01402, EC 2.4.2.28). Catalysed by 5'-methylthioadenosine phosphorylase: IAI58_14525; purine-nucleoside/S-methyl-5'-thioadenosine phosphorylase / adenosine deaminase: pgeF (IAI58_14435).
Step 6: S-Methyl-5-thio-D-ribose 1-phosphate <=> S-Methyl-5-thio-D-ribulose 1-phosphate (R04420, EC 5.3.1.23). Catalysed by methylthioribose-1-phosphate isomerase: mtnA (IAI58_08230).
Step 7: S-Methyl-5-thio-D-ribulose 1-phosphate => 2,3-Diketo-5-methylthiopentyl-1-phosphate. S-Methyl-5-thio-D-ribulose 1-phosphate <=> 2,3-Diketo-5-methylthiopentyl-1-phosphate + H2O (R07392, EC 4.2.1.109). Catalysed by methylthioribulose-1-phosphate dehydratase: IAI58_00025.
Step 8: 2,3-Diketo-5-methylthiopentyl-1-phosphate => 2-Hydroxy-3-keto-5-methylthiopentenyl-1-phosphate. Reaction R07393.
Step 9: 2-Hydroxy-3-keto-5-methylthiopentenyl-1-phosphate => 1,2-Dihydroxy-5-(methylthio)pent-1-en-3-one. Reaction R07394.
Alternative to steps 8-9: 2,3-Diketo-5-methylthiopentyl-1-phosphate => 1,2-Dihydroxy-5-(methylthio)pent-1-en-3-one. 2,3-Diketo-5-methylthiopentyl-1-phosphate + H2O <=> 1,2-Dihydroxy-5-(methylthio)pent-1-en-3-one + Orthophosphate (R07395, EC 3.1.3.77). Catalysed by enolase-phosphatase E1: mtnC (IAI58_00035).
Step 10: 1,2-Dihydroxy-5-(methylthio)pent-1-en-3-one => 4-Methylthio-2-oxobutanoic acid. 1,2-Dihydroxy-5-(methylthio)pent-1-en-3-one + Oxygen <=> 4-Methylthio-2-oxobutanoic acid + Formate (R07364, EC 1.13.11.54). Catalysed by 1,2-dihydroxy-3-keto-5-methylthiopentene dioxygenase: IAI58_00030.
Step 11: 4-Methylthio-2-oxobutanoic acid => L-Methionine. Reaction R07396 or R12507.

Methionine biosynthesis, aspartate => homoserine => methionine (module M00017, partly present)
Step 1: L-Aspartate => 4-Phospho-L-aspartate. ATP + L-Aspartate <=> ADP + 4-Phospho-L-aspartate (R00480, EC 2.7.2.4). Catalysed by aspartate kinase: IAI58_09630.
Step 2: 4-Phospho-L-aspartate => L-Aspartate 4-semialdehyde. L-Aspartate 4-semialdehyde + Orthophosphate + NADP+ <=> 4-Phospho-L-aspartate + NADPH + H+ (R02291, EC 1.2.1.11). Catalysed by aspartate-semialdehyde dehydrogenase: IAI58_05605, IAI58_07110.
Step 3: L-Aspartate 4-semialdehyde <=> L-Homoserine. L-Homoserine + NAD+ <=> L-Aspartate 4-semialdehyde + NADH + H+ (R01773, EC 1.1.1.3). Catalysed by homoserine dehydrogenase: IAI58_13070. Alternatively: L-Homoserine + NADP+ <=> L-Aspartate 4-semialdehyde + NADPH + H+ (R01775, EC 1.1.1.3). Catalysed by homoserine dehydrogenase: IAI58_13070.
Step 4: L-Homoserine <=> O-Succinyl-L-homoserine. Succinyl-CoA + L-Homoserine <=> CoA + O-Succinyl-L-homoserine (R01777, EC 2.3.1.46). Catalysed by homoserine O-acetyltransferase/O-succinyltransferase: IAI58_06640, IAI58_08020, IAI58_13190, IAI58_15980.
Step 5: O-Succinyl-L-homoserine => L-Cystathionine. Reaction R03260.
Step 6: From the product of step 3: L-Homoserine => O-Phospho-L-homoserine. Reaction R01771.
Step 7: O-Phospho-L-homoserine => L-Cystathionine. Reaction R13363.
Step 8: L-Cystathionine => L-Homocysteine. L-Cystathionine + H2O <=> L-Homocysteine + Ammonia + Pyruvate (R01286, EC 4.4.1.13). Catalysed by cysteine-S-conjugate beta-lyase: metC (IAI58_14050).
Step 9: L-Homocysteine => L-Methionine. 5-Methyltetrahydrofolate + L-Homocysteine <=> Tetrahydrofolate + L-Methionine (R00946, EC 2.1.1.13). Catalysed by 5-methyltetrahydrofolate--homocysteine methyltransferase: metH (IAI58_04965). Alternatively: 5-Methyltetrahydropteroyltri-L-glutamate + L-Homocysteine <=> Tetrahydropteroyltri-L-glutamate + L-Methionine (R04405, EC 2.1.1.14). Catalysed by 5-methyltetrahydropteroyltriglutamate--homocysteine methyltransferase: IAI58_05985.

Further reactions
S-Adenosyl-L-homocysteine => L-Homocysteine. S-Adenosyl-L-homocysteine + H2O <=> Adenosine + L-Homocysteine (R00192, EC 3.13.2.1). Catalysed by adenosylhomocysteinase: IAI58_00980.
5'-Methylthioadenosine => 5'-S-Methyl-5'-thioinosine. 5'-Methylthioadenosine + H2O <=> 5'-S-Methyl-5'-thioinosine + Ammonia (R09660, EC 3.5.4.31). Catalysed by 5-methylthioadenosine/S-adenosylhomocysteine deaminase: IAI58_16935.
1,2-Dihydroxy-5-(methylthio)pent-1-en-3-one => 3-(Methylthio)propanoate. 1,2-Dihydroxy-5-(methylthio)pent-1-en-3-one + Oxygen <=> 3-(Methylthio)propanoate + Formate + CO (R07363, EC 1.13.11.53). Catalysed by 1,2-dihydroxy-3-keto-5-methylthiopentene dioxygenase: IAI58_00030.
S-Inosyl-L-homocysteine => S-Adenosyl-L-homocysteine. S-Adenosyl-L-homocysteine + H2O <=> S-Inosyl-L-homocysteine + Ammonia (R00193, EC 3.5.4.28). Catalysed by 5-methylthioadenosine/S-adenosylhomocysteine deaminase: IAI58_16935.
L-Homoserine => O-Acetyl-L-homoserine. Acetyl-CoA + L-Homoserine <=> CoA + O-Acetyl-L-homoserine (R01776, EC 2.3.1.31). Catalysed by homoserine O-acetyltransferase/O-succinyltransferase: IAI58_06640, IAI58_08020, IAI58_13190, IAI58_15980.
2-Oxobutanoate <=> (S)-2-Aminobutanoate. (S)-2-Aminobutanoate + 2-Oxoglutarate <=> 2-Oxobutanoate + L-Glutamate (R10991, EC 2.6.1.42). Catalysed by branched-chain amino acid aminotransferase: IAI58_00380, IAI58_09200.
(S)-2-Aminobutanoate => gamma-L-Glutamyl-L-2-aminobutyrate. ATP + L-Glutamate + (S)-2-Aminobutanoate <=> ADP + Orthophosphate + gamma-L-Glutamyl-L-2-aminobutyrate (R10993, EC 6.3.2.2). Catalysed by glutamate---cysteine ligase: IAI58_03050.
O-Succinyl-L-homoserine => L-Homocysteine. O-Succinyl-L-homoserine + Hydrogen sulfide <=> L-Homocysteine + Succinate (R01288, EC 2.5.1.-). Catalysed by O-succinylhomoserine sulfhydrylase: metZ (IAI58_20660).
L-Cysteine <=> Pyruvate. L-Cysteine + H2O <=> Hydrogen sulfide + Pyruvate + Ammonia (R00782, EC 4.4.1.13). Catalysed by cysteine-S-conjugate beta-lyase: metC.
3-Sulfino-L-alanine => 3-Sulfinylpyruvate. 3-Sulfino-L-alanine + 2-Oxoglutarate <=> 3-Sulfinylpyruvate + L-Glutamate (R02619, EC 2.6.1.1). Catalysed by aspartate aminotransferase: IAI58_07895, IAI58_07905.
Mercaptopyruvate => 3-Mercaptolactate. 3-Mercaptolactate + NAD+ <=> Mercaptopyruvate + NADH + H+ (R03104, EC 1.1.1.27). Catalysed by L-lactate dehydrogenase: IAI58_20475.
Mercaptopyruvate => Pyruvate. Mercaptopyruvate + Thioredoxin <=> Hydrogen sulfide + Pyruvate + Thioredoxin disulfide (R03105, EC 2.8.1.2). Catalysed by thiosulfate/3-mercaptopyruvate sulfurtransferase: IAI58_14045.
L-Cysteine <=> Mercaptopyruvate. L-Cysteine + 2-Oxoglutarate <=> Mercaptopyruvate + Glutamate (R00896, EC 2.6.1.1). Catalysed by aspartate aminotransferase: IAI58_07895, IAI58_07905.
L-Cysteate <=> 3-Sulfopyruvate. L-Cysteate + 2-Oxoglutarate <=> 3-Sulfopyruvate + L-Glutamate (R02433, EC 2.6.1.1). Catalysed by aspartate aminotransferase: IAI58_07895, IAI58_07905.
L-Cysteate => HSO3- + Pyruvate. L-Cysteate + H2O <=> Pyruvate + HSO3- + Ammonia (R07634, EC 4.4.1.25). Catalysed by L-cysteate sulfo-lyase: IAI58_10035.
L-Cystine => Thiocysteine. L-Cystine + H2O <=> Pyruvate + Ammonia + Thiocysteine (R02408, EC 4.4.1.13). Catalysed by cysteine-S-conjugate beta-lyase: metC.
O-Phospho-L-serine <=> 3-Phosphonooxypyruvate. O-Phospho-L-serine + 2-Oxoglutarate <=> 3-Phosphonooxypyruvate + L-Glutamate (R04173, EC 2.6.1.52). Catalysed by phosphoserine aminotransferase: IAI58_11935.
3-Phosphonooxypyruvate <=> 3-Phospho-D-glycerate. 3-Phospho-D-glycerate + NAD+ <=> 3-Phosphonooxypyruvate + NADH + H+ (R01513, EC 1.1.1.95). Catalysed by D-3-phosphoglycerate dehydrogenase / 2-oxoglutarate reductase: serA (IAI58_05075), IAI58_08295, IAI58_09075, IAI58_19770.
O-Phospho-L-serine => L-Cysteine. O-Phospho-L-serine + Hydrogen sulfide <=> L-Cysteine + Orthophosphate (R07274, EC 2.5.1.47). Catalysed by cysteine synthase: IAI58_00865, cysK.
(2R)-3-Sulfolactate <=> 3-Sulfopyruvate. (2R)-3-Sulfolactate + NAD+ <=> 3-Sulfopyruvate + NADH + H+ (R07136, EC 1.1.1.37). Catalysed by malate dehydrogenase: mdh (IAI58_05650).
D-Cysteate + H2O <=> Pyruvate + HSO3- + Ammonia (R13759). Catalysed by L-cysteate sulfo-lyase: IAI58_10035.

Modules complete in this genome
Cysteine biosynthesis, serine => cysteine (M00021)
